Organism: Paenibacillus lutimineralis. Proteins placed by automatic annotation (unreviewed entries).

Sub-pathway: L-lactaldehyde and glycerone phosphate from L-fucose
Step 1 of 3: L-fucose isomerase (EC 5.3.1.25). Genes: fucI (EI981_07160, A0A3Q9I772), fucI (EI981_11130, A0A3Q9I8A2)
  L-fucose = L-fuculose [RHEA:17233]

Pathway: L-fucose degradation (carbohydrate degradation) in Paenibacillus lutimineralis.
